Clusters of the STRING functional association network
Organism: Faecalibacterium duncaniae

Mixed, incl. Domain of unknown function DUF5348, and Domain of unknown function DUF6017: EEU98121.1, EEU98122.1, EEU98123.1, EEU98124.1, EEU98125.1, EEU98126.1
Mixed, incl. Single-stranded DNA binding, and DNA alkylation: EEU96376.1, EEU96377.1, EEU96378.1, EEU96387.1, EEU96388.1, EEU96389.1, EEU96390.1, EEU96391.1, EEU96392.1, EEU96393.1, EEU96394.1, EEU96395.1, EEU96396.1, EEU96397.1, EEU96398.1, EEU96399.1, EEU96400.1, EEU96401.1, EEU96402.1, EEU96403.1, EEU96404.1, EEU96405.1, EEU96406.1, EEU96407.1, EEU96408.1, EEU96409.1, EEU95096.1
Mostly uncharacterized, incl. DNA alkylation, and Helicase HerA, central domain: EEU96378.1, EEU96387.1, EEU96388.1, EEU96389.1, EEU96393.1, EEU96394.1, EEU96395.1, EEU96396.1, EEU96397.1, EEU96398.1, EEU96399.1, EEU96400.1, EEU96401.1, EEU96402.1, EEU96403.1, EEU96404.1, EEU96405.1, EEU96406.1, EEU96407.1, EEU96408.1, EEU96409.1
Mostly uncharacterized, incl. MT-A70-like, and Helicase HerA, central domain: EEU96393.1, EEU96394.1, EEU96395.1, EEU96396.1, EEU96397.1, EEU96398.1, EEU96399.1, EEU96400.1, EEU96401.1, EEU96402.1, EEU96403.1, EEU96404.1, EEU96405.1
Mixed, incl. NlpC/P60 family, and Cysteine-rich VLP: EEU96393.1, EEU96395.1, EEU96396.1, EEU96397.1, EEU96399.1, EEU96401.1
Mixed, incl. ATP cone domain, and ATP-dependent Clp protease proteolytic subunit: nrdR, EEU96005.1, clpX, clpP-2, EEU96009.1
Mixed, incl. Antirestriction protein ArdA, domain 1, and ParB-like nuclease domain: EEU96378.1, EEU96387.1, EEU96388.1, EEU96389.1, EEU96406.1, EEU96407.1, EEU96408.1, EEU96409.1
Mixed, incl. ParB/RepB/Spo0J partition protein, and AAA domain: EEU98047.1, EEU98048.1, EEU98049.1, EEU98050.1, EEU97683.1, EEU97684.1, EEU97685.1, EEU97686.1, EEU97687.1, EEU97688.1, EEU97689.1, EEU97691.1, repA-2, EEU97535.1, EEU97536.1, EEU97537.1, EEU97538.1, EEU97539.1, EEU97541.1, EEU97542.1
Mixed, incl. ParB/RepB/Spo0J partition protein, and AAA domain: EEU98047.1, EEU98048.1, EEU98049.1, EEU98050.1, repA-2, EEU97535.1, EEU97536.1, EEU97537.1, EEU97538.1, EEU97539.1, EEU97541.1, EEU97542.1
Mixed, incl. AAA domain, and ParB-like nuclease domain: repA-2, EEU97535.1, EEU97536.1, EEU97537.1, EEU97538.1, EEU97539.1
Mixed, incl. Protein of unknown function DUF3846, and ParB-like nuclease domain: EEU97683.1, EEU97684.1, EEU97685.1, EEU97686.1, EEU97687.1
Mixed, incl. DNA catabolic process, and NusB family: EEU96344.1, nusB, EEU96346.1, xseA, EEU96348.1, EEU96349.1, EEU96306.1, EEU96307.1, EEU96308.1, EEU96309.1, EEU96310.1
DNA catabolic process, and NusB family: nusB, EEU96346.1, xseA, EEU96348.1, EEU96349.1
Mixed, incl. rRNA methyltransferase activity, and Formyl transferase: EEU96857.1, EEU96858.1, EEU96859.1, EEU96860.1, EEU96861.1, gmk, def, fmt, sun, rlmN, stp, EEU96869.1, rsgA, EEU96871.1
Mixed, incl. Domain of unknown function DUF5348, and Reverse transcriptase domain: EEU96891.1, EEU96892.1, EEU96893.1, EEU96894.1, EEU96895.1, EEU96896.1, EEU96897.1, EEU96900.1, EEU96901.1, EEU96902.1
Mixed, incl. Domain of unknown function DUF5348, and Domain of unknown function DUF6017: EEU96891.1, EEU96892.1, EEU96893.1, EEU96894.1, EEU96895.1
Mixed, incl. rRNA methyltransferase activity, and Formyl transferase: def, fmt, sun, rlmN, stp, EEU96869.1, rsgA, EEU96871.1
Mixed, incl. Putative DNA-binding domain, and Helix-turn-helix domain: EEU98155.1, EEU98161.1, EEU98162.1, EEU97477.1, EEU96913.1, EEU96914.1, EEU96386.1, EEU96283.1, EEU96284.1, EEU96285.1, EEU96286.1, EEU96287.1, EEU96295.1, EEU96296.1, EEU96297.1, EEU96298.1, EEU96300.1, EEU96301.1, EEU95492.1, EEU95099.1, EEU95100.1, EEU95101.1, EEU95102.1, EEU95103.1
Mixed, incl. Putative DNA-binding domain, and RNA polymerase sigma factor 70, region 4 type 2: EEU98155.1, EEU98161.1, EEU98162.1, EEU97477.1, EEU96386.1, EEU96287.1, EEU96297.1, EEU96298.1, EEU96300.1, EEU96301.1, EEU95492.1, EEU95103.1
Mixed, incl. Putative DNA-binding domain, and DNA-binding domain superfamily: EEU97477.1, EEU96287.1, EEU96297.1, EEU96298.1, EEU96300.1, EEU96301.1, EEU95492.1
Mixed, incl. Bacterial mobilisation, and BRO N-terminal domain: EEU96283.1, EEU96284.1, EEU96285.1, EEU96286.1, EEU95099.1, EEU95100.1, EEU95101.1, EEU95102.1
Mostly uncharacterized, incl. Peptidase S51, and MutS domain I: EEU97456.1, EEU97457.1, EEU97458.1, EEU97460.1, EEU97461.1, EEU97462.1, EEU97463.1, EEU97464.1, EEU97465.1, EEU97466.1, EEU97467.1, EEU97468.1
Mixed, incl. Peptidase S51, and Large polyvalent protein-associated domain 16: EEU97458.1, EEU97460.1, EEU97461.1, EEU97462.1, EEU97463.1
Mixed, incl. MutS domain I, and Bacterial mobilisation: EEU97464.1, EEU97465.1, EEU97466.1, EEU97467.1, EEU97468.1
Mixed, incl. Domain of unknown function DUF262, and Secretion: EEU95887.1, EEU95888.1, EEU95889.1, EEU94886.1, EEU94887.1, EEU94884.1
Mostly uncharacterized, incl. DNA strand exchange activity, and Cro/C1-type helix-turn-helix domain: EEU95727.1, EEU95728.1, tnpX-4, EEU95730.1, EEU95731.1, EEU95732.1, EEU95733.1, EEU95734.1, EEU95735.1, EEU95736.1, EEU95737.1, EEU95738.1, EEU95739.1, EEU95740.1, EEU95741.1, EEU95742.1, EEU95743.1, EEU95744.1, EEU95745.1, EEU95746.1, EEU95747.1, EEU95748.1, EEU95749.1, EEU95750.1, EEU95751.1, EEU95752.1, EEU95753.1, EEU95754.1, EEU95755.1, EEU95756.1, EEU95769.1, EEU95770.1, EEU95771.1, EEU95772.1, EEU95773.1, EEU95774.1, EEU95775.1, EEU95776.1, EEU95777.1, EEU95778.1, EEU95779.1, EEU95780.1, EEU95781.1, EEU95782.1, EEU95783.1, EEU95784.1, EEU95785.1, EEU95786.1, EEU95787.1, EEU95789.1, EEU95790.1, EEU95791.1, EEU95792.1, EEU95793.1, EEU95794.1, EEU95796.1
Mixed, incl. DNA strand exchange activity, and IrrE N-terminal-like domain: EEU95727.1, EEU95728.1, tnpX-4, EEU95730.1, EEU95731.1, EEU95732.1, EEU95733.1, EEU95734.1, EEU95735.1, EEU95736.1, EEU95737.1, EEU95738.1, EEU95739.1, EEU95740.1, EEU95741.1, EEU95742.1, EEU95743.1, EEU95744.1, EEU95745.1, EEU95746.1, EEU95747.1, EEU95748.1, EEU95749.1, EEU95750.1, EEU95751.1, EEU95752.1, EEU95753.1, EEU95754.1, EEU95755.1, EEU95756.1, EEU95769.1, EEU95770.1, EEU95796.1
Mostly uncharacterized, incl. IrrE N-terminal-like domain, and Cell surface: EEU95738.1, EEU95739.1, EEU95740.1, EEU95741.1, EEU95742.1, EEU95743.1, EEU95744.1, EEU95745.1, EEU95746.1, EEU95747.1, EEU95748.1, EEU95749.1, EEU95750.1, EEU95751.1, EEU95752.1, EEU95753.1, EEU95754.1, EEU95755.1, EEU95756.1, EEU95769.1, EEU95770.1
Mostly uncharacterized, incl. Cell surface, and Peptidase S51: EEU95743.1, EEU95744.1, EEU95745.1, EEU95746.1, EEU95747.1, EEU95748.1, EEU95749.1, EEU95750.1, EEU95751.1, EEU95752.1, EEU95753.1, EEU95754.1, EEU95755.1, EEU95756.1
Mixed, incl. Peptidase S51, and UmuC domain: EEU95747.1, EEU95748.1, EEU95749.1, EEU95750.1, EEU95751.1
Mixed, incl. Cell surface, and Von Willebrand factor (vWF) type A domain: EEU95752.1, EEU95753.1, EEU95754.1, EEU95755.1, EEU95756.1
IrrE N-terminal-like domain, and Helix-turn-helix XRE-family like proteins: EEU95738.1, EEU95739.1, EEU95740.1, EEU95741.1, EEU95742.1
Mixed, incl. DNA strand exchange activity, and RNA polymerase sigma factor, region 3/4-like: EEU95727.1, EEU95728.1, tnpX-4, EEU95730.1, EEU95731.1, EEU95732.1, EEU95733.1, EEU95734.1, EEU95735.1, EEU95736.1, EEU95737.1, EEU95796.1
Resolvase, N terminal domain, and Cro/C1-type helix-turn-helix domain: EEU95727.1, EEU95728.1, EEU95730.1, EEU95731.1, EEU95732.1, EEU95733.1
Mostly uncharacterized, incl. DNA alkylation, and Antirepressor protein, C-terminal: EEU95771.1, EEU95772.1, EEU95773.1, EEU95774.1, EEU95775.1, EEU95776.1, EEU95777.1, EEU95778.1, EEU95779.1, EEU95780.1, EEU95781.1, EEU95782.1, EEU95783.1, EEU95784.1, EEU95785.1, EEU95786.1, EEU95787.1, EEU95789.1, EEU95790.1, EEU95791.1, EEU95792.1, EEU95793.1, EEU95794.1
Mixed, incl. DNA alkylation, and Protein of unknown function DUF3846: EEU95771.1, EEU95772.1, EEU95773.1, EEU95774.1, EEU95775.1, EEU95776.1, EEU95777.1, EEU95778.1, EEU95779.1, EEU95780.1, EEU95781.1, EEU95782.1, EEU95783.1, EEU95784.1, EEU95785.1, EEU95786.1, EEU95787.1
Mixed, incl. Protein of unknown function DUF3846, and MutS domain I: EEU95771.1, EEU95772.1, EEU95773.1, EEU95774.1, EEU95775.1, EEU95776.1, EEU95777.1, EEU95778.1, EEU95779.1, EEU95780.1
Mixed, incl. Protein of unknown function DUF3846, and N-terminal domain of anti-restriction factor ArdC: EEU95771.1, EEU95774.1, EEU95775.1, EEU95777.1, EEU95779.1
Mixed, incl. MT-A70-like, and AAA-like domain: EEU95782.1, EEU95783.1, EEU95784.1, EEU95785.1, EEU95786.1
Mixed, incl. Antirepressor protein, C-terminal, and Domain of unknown function DUF6017: EEU95789.1, EEU95790.1, EEU95791.1, EEU95793.1, EEU95794.1
